Aminoacyl-tRNA synthetases in Phytobacter MRY16-398

Genome GCF_003925915.1 (Gammaproteobacteria); 21 of 26 orthologous groups present.

- AlaS, Alanyl-tRNA synthetase (COG0013; EC 6.1.1.7): MRY16398_RS05700 (WP_108700752.1, 875 aa)
  tRNA(Ala) + L-alanine + ATP = L-alanyl-tRNA(Ala) + AMP + diphosphate
- AsnS, Aspartyl/asparaginyl-tRNA synthetase (COG0017; EC 6.1.1.22): MRY16398_RS19375 (WP_039078567.1, 466 aa)
  tRNA(Asn) + L-asparagine + ATP = L-asparaginyl-tRNA(Asn) + AMP + diphosphate + H(+)
- ArgS, Arginyl-tRNA synthetase (COG0018; EC 6.1.1.19): MRY16398_RS18325 (WP_039078701.1, 577 aa)
  tRNA(Arg) + L-arginine + ATP = L-arginyl-tRNA(Arg) + AMP + diphosphate
- AspS, Aspartyl-tRNA synthetase (COG0173; EC 6.1.1.12): MRY16398_RS18220 (WP_125124968.1, 594 aa)
  tRNA(Asp) + L-aspartate + ATP = L-aspartyl-tRNA(Asp) + AMP + diphosphate
- CysS, Cysteinyl-tRNA synthetase (COG0215; EC 6.1.1.16): MRY16398_RS22040 (WP_041852429.1, 461 aa)
  tRNA(Cys) + L-cysteine + ATP = L-cysteinyl-tRNA(Cys) + AMP + diphosphate
- GatA, Asp-tRNAAsn/Glu-tRNAGln amidotransferase A subunit or related amidase (COG0154; EC 6.3.5.7): MRY16398_RS14245 (WP_125124639.1, 490 aa), MRY16398_RS19910 (WP_125125065.1, 599 aa), MRY16398_RS23250 (WP_125125264.1, 457 aa)
  L-glutamyl-tRNA(Gln) + L-glutamine + ATP + H2O = L-glutaminyl-tRNA(Gln) + L-glutamate + ADP + phosphate + H(+)
- GlyS, Glycyl-tRNA synthetase beta subunit (COG0751; EC 6.1.1.14): MRY16398_RS00955 (WP_039080179.1, 689 aa)
  tRNA(Gly) + glycine + ATP = glycyl-tRNA(Gly) + AMP + diphosphate
- GlyQ, Glycyl-tRNA synthetase alpha subunit (COG0752; EC 6.1.1.14): MRY16398_RS00950 (WP_004126458.1, 303 aa)
  tRNA(Gly) + glycine + ATP = glycyl-tRNA(Gly) + AMP + diphosphate
- HisS, Histidyl-tRNA synthetase (COG0124; EC 6.1.1.21): MRY16398_RS07010 (WP_039079790.1, 424 aa)
  tRNA(His) + L-histidine + ATP = L-histidyl-tRNA(His) + AMP + diphosphate + H(+)
- IleS, Isoleucyl-tRNA synthetase (COG0060; EC 6.1.1.5): MRY16398_RS24485 (WP_125125356.1, 949 aa)
  tRNA(Ile) + L-isoleucine + ATP = L-isoleucyl-tRNA(Ile) + AMP + diphosphate
- LeuS, Leucyl-tRNA synthetase (COG0495; EC 6.1.1.4): MRY16398_RS20865 (WP_110295819.1, 860 aa)
  tRNA(Leu) + L-leucine + ATP = L-leucyl-tRNA(Leu) + AMP + diphosphate
- LysU, Lysyl-tRNA synthetase (class II) (COG1190; EC 6.1.1.6): MRY16398_RS04690 (WP_039077966.1, 505 aa)
  tRNA(Lys) + L-lysine + ATP = L-lysyl-tRNA(Lys) + AMP + diphosphate
- MetG, Methionyl-tRNA synthetase (COG0143; EC 6.1.1.10): MRY16398_RS08925 (WP_071195709.1, 676 aa)
  tRNA(Met) + L-methionine + ATP = L-methionyl-tRNA(Met) + AMP + diphosphate
- PheS, Phenylalanyl-tRNA synthetase alpha subunit (COG0016; EC 6.1.1.20): MRY16398_RS11845 (WP_041851604.1, 327 aa)
  tRNA(Phe) + L-phenylalanine + ATP = L-phenylalanyl-tRNA(Phe) + AMP + diphosphate + H(+)
- PheT, Phenylalanyl-tRNA synthetase beta subunit (COG0072; EC 6.1.1.20): MRY16398_RS11850 (WP_125124426.1, 795 aa)
  tRNA(Phe) + L-phenylalanine + ATP = L-phenylalanyl-tRNA(Phe) + AMP + diphosphate + H(+)
- ProS, Prolyl-tRNA synthetase (COG0442; EC 6.1.1.15): MRY16398_RS23510 (WP_125125291.1, 572 aa)
  tRNA(Pro) + L-proline + ATP = L-prolyl-tRNA(Pro) + AMP + diphosphate
- SerS, Seryl-tRNA synthetase (COG0172; EC 6.1.1.11): MRY16398_RS19545 (WP_039078535.1, 430 aa)
  (1) tRNA(Ser) + L-serine + ATP = L-seryl-tRNA(Ser) + AMP + diphosphate + H(+). (2) tRNA(Sec) + L-serine + ATP = L-seryl-tRNA(Sec) + AMP + diphosphate + H(+)
- TrpS, Tryptophanyl-tRNA synthetase (COG0180; EC 6.1.1.2): MRY16398_RS02055 (WP_041851396.1, 334 aa)
  tRNA(Trp) + L-tryptophan + ATP = L-tryptophyl-tRNA(Trp) + AMP + diphosphate + H(+)
- TyrS, Tyrosyl-tRNA synthetase (COG0162; EC 6.1.1.1): MRY16398_RS12180 (WP_041851545.1, 424 aa)
  tRNA(Tyr) + L-tyrosine + ATP = L-tyrosyl-tRNA(Tyr) + AMP + diphosphate + H(+)
- ThrS, Threonyl-tRNA synthetase (COG0441; EC 6.1.1.3): MRY16398_RS11820 (WP_041851605.1, 642 aa)
  tRNA(Thr) + L-threonine + ATP = L-threonyl-tRNA(Thr) + AMP + diphosphate + H(+)
- ValS, Valyl-tRNA synthetase (COG0525; EC 6.1.1.9): MRY16398_RS25405 (WP_079497727.1, 951 aa)
  tRNA(Val) + L-valine + ATP = L-valyl-tRNA(Val) + AMP + diphosphate
Not found in this genome: GatB (COG0064), GatC (COG0721), GRS1 (COG0423), LysS (COG1384), SepRS (COG2024)
